Heme O biosynthesis in Agromyces tardus

Class: Porphyrin-containing compound metabolism. Proteins placed by automatic annotation (unreviewed entries).

Sub-pathway: heme O from protoheme
Step 1 of 1: heme o synthase (EC 2.5.1.141). Genes: ctaB (EDM22_07960, A0A3M8AGG9)
  heme b + (2E,6E)-farnesyl diphosphate + H2O = Fe(II)-heme o + diphosphate [RHEA:28070]
